# Protein modification > phosphorylation > CAMK protein kinase superfamily > SNF1-related protein kinase (SnRK2)

Organism: Triticum turgidum
Source: MapMan bin assignment (PLAZA 5.0)

Genes assigned to this bin (21):
TRITD1Av1G139010, TRITD1Av1G169340, TRITD1Bv1G132890, TRITD1Bv1G155040, TRITD2Av1G051700, TRITD2Av1G185410, TRITD2Av1G269180, TRITD2Av1G294570, TRITD2Bv1G063460, TRITD2Bv1G151480, TRITD2Bv1G232630, TRITD2Bv1G263980, TRITD3Av1G227410, TRITD3Bv1G214050, TRITD4Av1G176470, TRITD4Bv1G026840, TRITD5Av1G035270, TRITD5Av1G207830, TRITD5Bv1G032970, TRITD5Bv1G204120, TRITD7Av1G272740

Identifier: 18.4.5.2
Parent bin: Protein modification > phosphorylation > CAMK protein kinase superfamily
